A KEGG organism pathway
Organism: Bactrocera dorsalis (oriental fruit fly) (Eukaryotes > Animals > Insects > Diptera)
Genes are placed on KEGG's reference pathway by orthology. The organism may not use every step.

Interactions and regulation (reference wiring, genes placed by orthology):
vkg/Col4a1/105230174 [COL1A] activates mys/105228699 [ITGB1].
LanB2 group (LanB2, LanB1, wb, LanA) activates mys/105228699 [ITGB1].
vkg/Col4a1/105230174 [COL1A] activates mys/105228699 [ITGB1].
LanB2 group activates mys/105228699 [ITGB1].
LanB2 group activates mys/105228699 [ITGB1].
105222583 [THBS2S] activates mys/105228699 [ITGB1].
vkg/Col4a1/105230174 [COL1A] activates mys/105228699 [ITGB1].
vkg/Col4a1/105230174 [COL1A] activates mys/105228699 [ITGB1].
LanB2 group activates mys/105228699 [ITGB1].
LanB2 group activates 105226153 [SV2].
vkg/Col4a1/105230174 [COL1A] activates mys/105228699 [ITGB1].
vkg/Col4a1/105230174 [COL1A] activates mys/105228699 [ITGB1].
LanB2 group activates mys/105228699 [ITGB1].
LanB2 group activates Dg.
LanB2 group activates mys/105228699 [ITGB1].

Genes:
105230174: collagen alpha-1(I) chain [K06236]
vkg (105223911): collagen alpha-1(IV) chain [K06237]
Col4a1 (105223909): collagen alpha-1(IV) chain [K06237]
wb (105232483): laminin subunit alpha-1 isoform X1 [K05637]
LanA (105232696): laminin subunit alpha isoform X1 [K06240]
LanB1 (105222384): laminin subunit beta-1 [K05636]
LanB2 (105230056): laminin subunit gamma-1 [K05635]
105222583: cartilage oligomeric matrix protein isoform X1 [K04659]
Hml (105227172): hemocytin [K03900]
105228699: integrin beta-PS isoform X3 [K05719]
mys (105228808): integrin beta-PS isoform X1 [K05719]
105226153: synaptic vesicle glycoprotein 2B [K06258]
Dg (105228925): serine-rich adhesin for platelets isoform X1 [K06265]

The pathway described above: ECM-receptor interaction - Bactrocera dorsalis (oriental fruit fly)
KEGG pathway bdr04512
Class: Environmental Information Processing > Signaling molecules and interaction

The extracellular matrix (ECM) consists of a complex mixture of structural and functional macromolecules and serves an important role in tissue and organ morphogenesis and in the maintenance of cell and tissue structure and function. Specific interactions between cells and the ECM are mediated by transmembrane molecules, mainly integrins and perhaps also proteoglycans, CD36, or other cell-surface-associated components. These interactions lead to a direct or indirect control of cellular activities such as adhesion, migration, differentiation, proliferation, and apoptosis. In addition, integrins function as mechanoreceptors and provide a force-transmitting physical link between the ECM and the cytoskeleton. Integrins are a family of glycosylated, heterodimeric transmembrane adhesion receptors that consist of noncovalently bound alpha- and beta-subunits.
